Purine catabolism in Bifidobacterium adolescentis ERR2230077
Subsystem of AGORA2 Bifidobacterium adolescentis ERR2230077, a genome-scale metabolic model of Bifidobacterium adolescentis ERR2230077, version 2.01. It holds 4 reactions and 7 genes.

1. 5aizc decarboxylase (5AIZCDC), EC 4.1.1.21
   5-amino-1-(5-phospho-D-ribosyl)imidazole-4-carboxylate + H+ → 5-amino-1-(5-phospho-D-ribosyl)imidazole + CO2  (cytosol)
   Genes: (ERR2230077.contigs.RAST.CDS.1289 and ERR2230077.contigs.RAST.CDS.1288) or ERR2230077.contigs.RAST.CDS.1289 or ERR2230077.contigs.RAST.CDS.1288

2. adenosine hydrolase (ADNUC), EC 3.2.2.8
   Adenosine + H2O → Adenine + D-ribose  (cytosol)
   Genes: ERR2230077.contigs.RAST.CDS.292 or ERR2230077.contigs.RAST.CDS.462

3. allantoinase (ALLTN), EC 3.5.2.5
   Allantoin + H2O → allantoate + H+  (cytosol)
   Genes: ERR2230077.contigs.RAST.CDS.252

4. xanthine phosphoribosyltransferase (XPPT), EC 2.4.2.22, 2.4.2.8
   5-Phospho-alpha-D-ribose 1-diphosphate + Xanthine → Diphosphate + Xanthosine 5-phosphate  (cytosol)
   Genes: ERR2230077.contigs.RAST.CDS.1167 or ERR2230077.contigs.RAST.CDS.1501

Genes: ERR2230077.contigs.RAST.CDS.1289, ERR2230077.contigs.RAST.CDS.1288, ERR2230077.contigs.RAST.CDS.292, ERR2230077.contigs.RAST.CDS.462, ERR2230077.contigs.RAST.CDS.252, ERR2230077.contigs.RAST.CDS.1167, ERR2230077.contigs.RAST.CDS.1501